# Gordonia phage Hitter

Carbohydrate-active enzymes of this genome, by CAZy family (locus or protein name [GenBank protein]).
Taxonomy ID: 2762399
Lineage: Viruses; Duplodnaviria; Heunggongvirae; Uroviricota; Caudoviricetes; Caudoviricetes incertae sedis; Jujuvirus; unclassified Jujuvirus
Glycoside Hydrolases (GH) in 1 proteins

GH184
  SEA_HITTER_17 [QNJ57914.1]